One subsystem of AGORA2 Bacillus atrophaeus Detrick 3, a genome-scale metabolic model of Bacillus atrophaeus Detrick 3, version 2.01: 10 reactions and 14 genes.

1. 8-amino-7-oxononanoate synthase, EC 2.3.1.47
   L-alanine + H+ + Pimeloyl-CoA ⇌ 8-Amino-7-oxononanoate + CO2 + CoA  (cytosol)

2. adenosylmethionine-8-amino-7-oxononanoate transaminase, EC 2.6.1.62
   8-Amino-7-oxononanoate + S-Adenosyl-L-methionine ⇌ S-Adenosyl-4-methylthio-2-oxobutanoate + 7,8-Diaminononanoate  (cytosol)
   Genes: 720558.3.2490.peg or 720558.3.2663.peg or 720558.3.3711.peg

3. dethiobiotin synthase, EC 6.3.3.3
   ATP + CO2 + 7,8-Diaminononanoate → ADP + Dethiobiotin + 3 H+ + phosphate  (cytosol)
   Genes: 720558.3.2661.peg

4. Biotin synthase, EC 2.8.1.6
   S-Adenosyl-L-methionine + Dethiobiotin + Sulfur → Biotin + 5-Deoxyadenosine + H+ + L-methionine  (cytosol)
   Genes: 720558.3.2660.peg

5. Biotin-amide amidohydrolase
   Biotin amide + H2O ⇌ Biotin + Ammonium  (cytosol)
   Genes: BATRDET3_RS15430 or BATRDET3_RS04075 or WP_003329038.1 or WP_003325747.1

6. Biotin-[Acetyl Coenzyme A-Carboxylase] Ligase, EC 6.2.1.11, 6.3.4.10, 6.3.4.11, 6.3.4.15, 6.3.4.9
   ATP + Biotin + H+ → Biotinyl-5-AMP + Diphosphate  (cytosol)
   Genes: WP_034718312.1

7. biotin-[acetyl-CoA-carboxylase] ligase, irreversible, EC 6.2.1.11, 6.3.4.9, 6.3.4.10, 6.3.4.11, 6.3.4.15
   Biotinyl-5-AMP + Diphosphate → ATP + Biotin + H+  (cytosol)
   Genes: WP_034718312.1

8. Holocarboxylase Synthestase (Biotin Protein Ligase)
   Apocarboxylase (Lys residue) + Biotinyl-5-AMP → AMP + Holocarboxylase (biotin covalent bound to Lys residue of apoC) + H+  (cytosol)
   Genes: WP_034718312.1

9. biotin-carboxyl-carrier-protein:carbon-dioxide ligase (ADP-forming)
   Holocarboxylase (biotin covalent bound to Lys residue of apoC) + ATP + Bicarbonate → ADP + Carboxybiotin-carboxyl-carrier protein + H+ + phosphate  (cytosol)
   Genes: (unknown gene and BATRDET3_RS01145 and BATRDET3_RS02505 and BATRDET3_RS02500) or WP_013390418.1

10. Biotinidase (Biotin), EC 3.5.1.12
   Biocytin + H2O → Biotin + L-lysine  (cytosol)
   Genes: WP_003325747.1 or BATRDET3_RS04075 or BATRDET3_RS15430 or WP_003329038.1

Genes: 720558.3.2490.peg, 720558.3.2663.peg, 720558.3.3711.peg, BATRDET3_RS15430, BATRDET3_RS04075, WP_003329038.1, WP_003325747.1, WP_034718312.1, BATRDET3_RS01145, BATRDET3_RS02505, BATRDET3_RS02500, WP_013390418.1, 720558.3.2660.peg, 720558.3.2661.peg

Subsystem: Biotin metabolism